Organism: Rattus norvegicus (translated from human by orthology)

Regulation collected from pathway and interaction resources:
Prkaa1 (5'-AMP-activated protein kinase catalytic subunit alpha-1) acts on [this gene product] [HINT, HPRD, IntAct, Lit-BM-17, PhosphoPoint, SPIKE, Wang; PMID 20562859, 22363791, 25412657, 25852190, 32707033, 33961781, 34437114, 35271311, 8626596, 21988832, 24722188, 25416956, 16306228, 23455922, 17145710]
Camkk2 activates [this gene product] [ACSN, Wang; PMID 15509864, 15980064, 16054095, 16054096, 17244528, 18692468, 19197243]
Stk11 (Serine/threonine-protein kinase STK11) activates [this gene product] [ACSN, Wang; PMID 15509864, 19197243, 20160076, 8910387]
Tp53 (Cellular tumor antigen p53) acts on [this gene product] [ACSN, IntAct; PMID 17409411, 27107012, 35512704]
Signalling regulators without a cited paper, each activates [this gene product]: Camkk1, Lep, Lepr [Wang]
A0A0G2JSI8 regulates transcription of [this gene product] [HTRIdb; PMID 20610535]
Trim28 (Transcription intermediary factor 1-beta) regulates transcription of [this gene product] [PAZAR; PMID 17542650]
Binding partners, no direction known: [this gene product] [HINT, Lit-BM-17; PMID 20562859, 21988832]; A0A0G2JXZ6 [HuRI, IntAct; PMID 27107012, 32296183]; A0A8I6A879 [HuRI, IntAct; PMID 24722188, 31515488, 32296183]; A6HIT0 [HuRI, IntAct; PMID 21516116, 24722188, 25416956, 27107012, 31515488, 32296183]; A6HZH0 [HuRI, IntAct; PMID 24722188, 25416956, 32296183]; A6JK76 [HuRI, IntAct; PMID 25416956, 32296183]; A6JVW1 [HINT, HuRI, IntAct; PMID 10698692, 32707033, 33961781, 32296183]; Adamtsl4 [HuRI, IntAct; PMID 24722188, 32296183]; B2DBE3 [HuRI, IntAct; PMID 24722188, 25416956, 29892012, 31515488, 32296183]; Blzf1 [HuRI, IntAct; PMID 24722188, 25416956, 31515488, 32296183]; Crx [HuRI, IntAct; PMID 24722188, 25416956, 31515488, 32296183]; Csnk2b [HINT, Lit-BM-17; PMID 19616115, 21988832]; D3ZNY7 [HuRI, IntAct; PMID 25416956, 32296183]; Dao [IntAct, Lit-BM-17; PMID 21988832, 24722188, 25416956, 31515488]; Ddit4l [HINT, HuRI; PMID 19616115]; Krt40 [HuRI, IntAct; PMID 25416956, 32296183]; Krtap1-1 [HuRI, IntAct; PMID 27107012, 32296183]; Krtap1-3 [HuRI, IntAct; PMID 27107012, 32296183]; Krtap1-5 [HuRI, IntAct; PMID 27107012, 32296183]; Krtap10-1 [HuRI, IntAct; PMID 25416956, 32296183]; Krtap10-10l2 [HuRI, IntAct; PMID 25416956, 32296183]; Krtap10-1l1 [HuRI, IntAct; PMID 25416956, 32296183]; Krtap10-8l1 [HuRI, IntAct; PMID 25416956, 32296183]; Krtap10-9 [HuRI, IntAct; PMID 25416956, 32296183]; Mdfi [HuRI, IntAct; PMID 24722188, 25416956, 27107012, 31515488, 32296183]; Prdm14 [HuRI, IntAct; PMID 24722188, 32296183]; Prkaa2 [HINT, HuRI, IntAct, Lit-BM-17, Wang; PMID 19616115, 20562859, 29657085, 32707033, 33961781, 24722188, 25416956, 32296183, 17012231]; Prkab1 [HINT, IntAct, SPIKE, Wang; PMID 17353931, 20562859, 33961781, 17145710]; Prkag1 [HINT, HPRD, HuRI, IntAct, Lit-BM-17, Wang; PMID 10698692, 19616115, 20562859, 25412657, 29657085, 32707033, 33961781, 34437114, 21988832, 24722188, 25416956, 32296183, 26186194]; Prkag2 [HINT, HPRD, Lit-BM-17, Wang; PMID 10698692, 20562859, 32707033, 33961781, 26186194]
Binding partners, no direction known: Psmd11 [HINT, HuRI, Lit-BM-17; PMID 19616115]; Psme3 [HuRI, IntAct; PMID 24722188, 25416956, 27107012, 32296183]; Rel [HuRI, IntAct; PMID 24722188, 32296183]; Rhebl1 [HuRI, IntAct; PMID 24722188, 25416956, 32296183]; Spry2 [HuRI, IntAct; PMID 24722188, 25416956]; Sun1 [HINT, HuRI, IntAct, Lit-BM-17; PMID 19616115, 21516116, 24722188, 25416956, 32296183]; Tle5 [HuRI, IntAct; PMID 27107012, 32296183]; Traf2 [HuRI, IntAct; PMID 21516116, 24722188, 25416956, 32296183]

Target: A0A0G2JVK3
Identifier: A0A0G2JVK3